Ribosome 30S subunit in Euzebya pacifica DY32-46

Genome GCF_003344865.1 (Actinomycetota); 20 of 21 orthologous groups present.

- RpsA, Ribosomal protein S1 (COG0539): DVS28_RS11725 (WP_114591613.1, 551 aa)
- RpsB, Ribosomal protein S2 (COG0052): DVS28_RS16755 (WP_114592478.1, 329 aa)
- RpsC, Ribosomal protein S3 (COG0092): DVS28_RS30030 (WP_108665838.1, 339 aa)
- RpsD, Ribosomal protein S4 or related protein (COG0522): DVS28_RS21890 (WP_114593361.1, 204 aa)
- RpsE, Ribosomal protein S5 (COG0098): DVS28_RS21935 (WP_114593367.1, 210 aa)
- RpsF, Ribosomal protein S6 (COG0360): DVS28_RS24145 (WP_114593739.1, 100 aa)
- RpsG, Ribosomal protein S7 (COG0049): DVS28_RS22035 (WP_114593379.1, 156 aa)
- RpsH, Ribosomal protein S8 (COG0096): DVS28_RS21950 (WP_108665844.1, 132 aa)
- RpsI, Ribosomal protein S9 (COG0103): DVS28_RS21855 (WP_114593357.1, 153 aa)
- RpsJ, Ribosomal protein S10 (COG0051): DVS28_RS22020 (WP_108665831.1, 102 aa)
- RpsK, Ribosomal protein S11 (COG0100): DVS28_RS21895 (WP_108665854.1, 133 aa)
- RpsL, Ribosomal protein S12 (COG0048): DVS28_RS22040 (WP_108665827.1, 123 aa)
- RpsM, Ribosomal protein S13 (COG0099): DVS28_RS21900 (WP_108665853.1, 123 aa)
- RpsN, Ribosomal protein S14 (COG0199): DVS28_RS12845 (WP_114591800.1, 101 aa)
- RpsO, Ribosomal protein S15P/S13E (COG0184): DVS28_RS16525 (WP_114592437.1, 90 aa)
- RpsP, Ribosomal protein S16 (COG0228): DVS28_RS16845 (WP_114592494.1, 183 aa)
- RpsQ, Ribosomal protein S17 (COG0186): DVS28_RS21970 (WP_108665841.1, 91 aa)
- RpsR, Ribosomal protein S18 (COG0238): DVS28_RS24170 (WP_108666537.1, 80 aa)
- RpsS, Ribosomal protein S19 (COG0185): DVS28_RS21995 (WP_108665836.1, 95 aa)
- RpsT, Ribosomal protein S20 (COG0268): DVS28_RS07905 (WP_114590983.1, 86 aa)
Not found in this genome: RpsU (COG0828)
